Pathway: Viral protein interaction with cytokine and cytokine receptor - Hylobates moloch (silvery gibbon)
KEGG pathway hmh04061
Organism: Hylobates moloch (silvery gibbon) (Eukaryotes > Animals > Mammals > Primates)
Genes are placed on KEGG's reference pathway by orthology. The organism may not use every step.
Class: Environmental Information Processing > Signaling molecules and interaction

Viruses have evolved diverse mechanisms to evade detection and destruction by the immune system, including copying and repurposing host cytokine and cytokine receptor genes. Viral cytokines and cytokine receptors, together with a group of structurally unique, soluble, cytokine-binding or cytokine receptor-binding proteins, represent the three major molecular strategies for subversion and modulation of the host cytokine networks mainly in large DNA viruses. Viral cytokines and cytokine receptor homologs, including other binding proteins, may activate or inhibit cytokine signaling and possibly affect different aspects of immunity.

Interactions and regulation (reference wiring, genes placed by orthology):
CCL5 group (CCL5, CCL3L3, CCL8, CCL14, CCL16, CCL23, CCL15, CCL13, CCL7, 116474111 [CCL3]) activates CCR1.
CCL23 group (CCL5, CCL23, CCL15, CCL13, CCL7, CCL24, CCL26, CCL27, CCL28, 116812906 [CCL27]) activates CCR3.
CCL20 activates CCR6.
CCL1 activates CCR8.
CXCL1 group (CXCL1, CXCL5, CXCL6, CXCL8, 116466971 [CXCL1_2_3], 116475080 [CXCL1_2_3]) activates CXCR1/116810665 [CXCR1].
CXCL12 activates CXCR4/ACKR3.
IL10 activates the complex of IL10RB + IL10RA.
TNF activates TNFRSF1B.
LTA activates LTBR, TNFRSF1B and TNFRSF14.
TNFSF14 activates LTBR and TNFRSF14.
CCL17/CCL22/CCL5 activates CCR4.
CXCL5 group (CXCL1, CXCL5, CXCL6, CXCL8, PPBP, 116466971 [CXCL1_2_3], 116475080 [CXCL1_2_3]) activates CXCR2.
IL6 activates IL6R.
CCL8 group (CCL8, CCL13, CCL7, CCL27, 116474482 [CCL2], 116812906 [CCL27]) activates CCR2.
CCL25 activates CCR9/ACKR4.
IL2 activates the complex of IL2RG + IL2RB + IL2RA and the complex of IL2RG + IL2RB.
TNFSF10 activates TNFRSF10B/TNFRSF10A and 116462000 [TNFRSF10C].
CCL3L3 group (CCL3L3, CCL5, CCL8, 116474111 [CCL3], 116474526 [CCL4]) activates CCR5.
CCL27/CCL28/116812906 [CCL27] activates CCR10.
PF4 group (PF4, PF4V1, CXCL9, CXCL10, CXCL11, CXCL13) activates CXCR3.
CXCL13 activates CXCR5.
116472306 [XCL]/116472307 [XCL] activates XCR1.
IL18/IL37 activates the complex of IL18RAP + IL18R1.
CCL19/CCL21 activates ACKR4/CCR7.
CX3CL1 activates CX3CR1.
IL19/IL20/IL24 activates the complex of IL20RB + IL20RA.
IL34 activates CSF1R.
CSF1 activates CSF1R.
IL20/IL24 activates the complex of IL20RB + IL22RA1.

Genes:
TNF (116460115): tumor necrosis factor isoform X2 [K03156]
LTBR (116472576): tumor necrosis factor receptor superfamily member 3 isoform X1 [K03159]
CXCR1 (116810311): C-X-C chemokine receptor type 1 [K04175]
116810665: C-X-C chemokine receptor type 1 [K04175]
CCR1 (116473553): C-C chemokine receptor type 1 [K04176]
CCR2 (116473550): C-C chemokine receptor type 2 [K04177]
CCR3 (116473551): C-C chemokine receptor type 3 isoform X1 [K04178]
CCR4 (116472356): C-C chemokine receptor type 4 [K04179]
CCR5 (116472337): C-C chemokine receptor type 5 [K04180]
CCR6 (116473807): C-C chemokine receptor type 6 [K04181]
CCR7 (116474788): C-C chemokine receptor type 7 [K04182]
CCR8 (116473640): C-C chemokine receptor type 8 [K04183]
CCR9 (116473557): C-C chemokine receptor type 9 [K04184]
CCR10 (116474882): C-C chemokine receptor type 10 [K04185]
ACKR4 (116462007): atypical chemokine receptor 4 [K04186]
CXCR3 (116811783): C-X-C chemokine receptor type 3 [K04188]
CXCR4 (116462920): C-X-C chemokine receptor type 4 isoform X1 [K04189]
CXCR5 (116477029): C-X-C chemokine receptor type 5 [K04190]
CX3CR1 (116473642): CX3C chemokine receptor 1 isoform X1 [K04192]
XCR1 (116472338): chemokine XC receptor 1 [K04193]
ACKR3 (116809722): atypical chemokine receptor 3 [K04304]
TNFSF10 (116481248): tumor necrosis factor ligand superfamily member 10 isoform X1 [K04721]
TNFRSF10B (116461997): tumor necrosis factor receptor superfamily member 10B isoform X1 [K04722]
TNFRSF10A (116462001): tumor necrosis factor receptor superfamily member 10A isoform X1 [K04722]
CXCR2 (116810312): C-X-C chemokine receptor type 2 [K05050]
IL6R (116469359): interleukin-6 receptor subunit alpha isoform X1 [K05055]
IL6ST (116463892): interleukin-6 receptor subunit beta isoform X1 [K05060]
IL2RA (116467163): interleukin-2 receptor subunit alpha isoform X1 [K05068]
IL2RB (116458708): interleukin-2 receptor subunit beta [K05069]
IL2RG (116464897): cytokine receptor common subunit gamma [K05070]
CSF1R (116471709): macrophage colony-stimulating factor 1 receptor [K05090; EC 2.7.10.1]
IL10RA (116476997): interleukin-10 receptor subunit alpha [K05134]
IL10RB (116482630): interleukin-10 receptor subunit beta isoform X1 [K05135]
IL20RA (116476140): interleukin-20 receptor subunit alpha [K05136]
IL20RB (116461680): interleukin-20 receptor subunit beta isoform X2 [K05137]
IL22RA1 (116813932): interleukin-22 receptor subunit alpha-1 isoform X1 [K05138]
TNFRSF1B (116812940): tumor necrosis factor receptor superfamily member 1B isoform X2 [K05141]
TNFRSF14 (116465011): tumor necrosis factor receptor superfamily member 14 isoform X2 [K05152]
IL18R1 (116483489): interleukin-18 receptor 1 [K05173]
IL18RAP (116483673): interleukin-18 receptor accessory protein isoform X1 [K05174]
IL6 (116813186): interleukin-6 isoform X1 [K05405]
PF4 (116466995): platelet factor 4 [K05407]
PF4V1 (116475089): platelet factor 4 variant [K05407]
116474111: C-C motif chemokine 3-like 1 [K05408]
CCL3L3 (116474525): C-C motif chemokine 3-like 1 [K05408]
CXCL9 (116466780): C-X-C motif chemokine 9 [K05416]
IL2 (116479944): interleukin-2 [K05429]
IL10 (116457671): interleukin-10 [K05443]
IL19 (116457673): interleukin-19 [K05444]
CSF1 (116469641): macrophage colony-stimulating factor 1 [K05453]
LTA (116460113): lymphotoxin-alpha [K05468]
TNFSF14 (116478337): tumor necrosis factor ligand superfamily member 14 isoform X1 [K05477]
IL18 (116476942): interleukin-18 [K05482]
IL37 (116483485): interleukin-37 isoform X1 [K05485]
116466971: C-X-C motif chemokine 1/2/3 [K05505]
116475080: C-X-C motif chemokine 1/2/3 [K05505]
CXCL1 (116475085): growth-regulated alpha protein [K05505]
CXCL5 (116466982): C-X-C motif chemokine 5 [K05506]
CXCL6 (116475091): C-X-C motif chemokine 6 [K05506]
116472306: C motif chemokine [K05507]
116472307: C motif chemokine [K05507]
CX3CL1 (116471297): fractalkine [K05508]
CCL7 (116474481): C-C motif chemokine 7 [K05509]
CCL23 (116474518): C-C motif chemokine 23 isoform X1 [K05511]
CCL15 (116474523): C-C motif chemokine 15 [K05511]
CCL19 (116812905): C-C motif chemokine 19 isoform X1 [K05512]
CCL28 (116456976): C-C motif chemokine 28 isoform X1 [K05513]
CCL1 (116474117): C-C motif chemokine 1 [K05514]
PPBP (116466991): platelet basic protein [K10029]
CXCL8 (116467002): interleukin-8 [K10030]
CXCL12 (116461227): stromal cell-derived factor 1 isoform X2 [K10031]
CXCL13 (116475013): C-X-C motif chemokine 13 [K10032]
CXCL14 (116471529): C-X-C motif chemokine 14 [K10033]
CCL5 (116474527): C-C motif chemokine 5 [K12499]
CXCL10 (116466806): C-X-C motif chemokine 10 [K12671]
CXCL11 (116466788): C-X-C motif chemokine 11 isoform X1 [K12672]
116474526: C-C motif chemokine 4 [K12964]
CCL25 (116465718): C-C motif chemokine 25 [K13072]
116474482: C-C motif chemokine 2 isoform X1 [K14624]
CCL20 (116809443): C-C motif chemokine 20 isoform X1 [K14625]
CCL21 (116812904): C-C motif chemokine 21 isoform X1 [K16062]
CCL13 (116474116): C-C motif chemokine 13 [K16595]
CCL8 (116474484): C-C motif chemokine 8 [K16596]
116812906: C-C motif chemokine 27 [K16598]
CCL27 (116812907): C-C motif chemokine 27 [K16598]
CCL17 (116471298): C-C motif chemokine 17 [K21083]
CCL14 (116474524): C-C motif chemokine 14 isoform X2 [K21092]
CCL16 (116474522): C-C motif chemokine 16 [K21093]
CCL18 (116474528): C-C motif chemokine 18 [K21094]
CCL22 (116470441): C-C motif chemokine 22 [K21095]
CCL26 (116811333): C-C motif chemokine 26 [K21096]
CCL24 (116811322): C-C motif chemokine 24 [K21097]
IL34 (116471481): interleukin-34 isoform X1 [K22633]
IL20 (116457692): interleukin-20 isoform X1 [K22667]
IL24 (116457467): interleukin-24 isoform X1 [K22668]
116462000: tumor necrosis factor receptor superfamily member 10C [K22701]
